Wybutosine-tRNA(Phe) biosynthesis in Talaromyces pinophilus

Class: tRNA modification. Proteins placed by automatic annotation (unreviewed entries).

Member: tRNA 4-demethylwyosine synthase (AdoMet-dependent) (EC 4.1.3.44). Genes: TCE0_033f08402 (A0A6V8HAA6)
  N(1)-methylguanosine(37) in tRNA(Phe) + pyruvate + S-adenosyl-L-methionine = 4-demethylwyosine(37) in tRNA(Phe) + 5'-deoxyadenosine + L-methionine + CO2 + H2O [RHEA:36347]
Member: tRNA(Phe) (4-demethylwyosine(37)-C(7)) aminocarboxypropyltransferase (EC 2.5.1.114). Genes: TCE0_015r01826 (A0A6V8H2P9)
  4-demethylwyosine(37) in tRNA(Phe) + S-adenosyl-L-methionine = 4-demethyl-7-[(3S)-3-amino-3-carboxypropyl]wyosine(37) in tRNA(Phe) + S-methyl-5'-thioadenosine + H(+) [RHEA:36355]
Member: tRNA(Phe) {7-[3-amino-3-(methoxycarbonyl)propyl]wyosine(37)-N}-methoxycarbonyltransferase (EC 2.3.1.231); tRNA(Phe) [7-(3-amino-3-carboxypropyl)wyosine(37)-O]-methyltransferase (EC 2.1.1.290). Genes: TCE0_015r01855 (A0A6V8GZ82)
  7-[(3S)-(3-amino-3-methoxycarbonyl)propyl]wyosine(37) in tRNA(Phe) + S-adenosyl-L-methionine + CO2 = wybutosine(37) in tRNA(Phe) + S-adenosyl-L-homocysteine + 2 H(+) [RHEA:37119]
  7-[(3S)-3-amino-3-carboxypropyl]wyosine(37) in tRNA(Phe) + S-adenosyl-L-methionine = 7-[(3S)-(3-amino-3-methoxycarbonyl)propyl]wyosine(37) in tRNA(Phe) + S-adenosyl-L-homocysteine [RHEA:36903]
